rosmarinic acid biosynthesis I

Organism: Helianthus annuus
Source: SunflowerCyc enzyme list, placed on PMN pathways by enzyme name (computationally predicted pathway/genome database)

Reactions in order:
1. L-phenylalanine => trans-cinnamate + ammonium (EC 4.3.1.25, 4.3.1.24; PHENYLALANINE-AMMONIA-LYASE-RXN)
   enzyme: phenylalanine ammonia-lyase, encoded by HanXRQChr07g0195401, HanXRQChr09g0246871, HanXRQChr13g0400191, HanXRQChr13g0400171, HanXRQChr13g0400161, HanXRQChr14g0454551, HanXRQChr02g0052151, HanXRQChr02g0052221, HanXRQChr02g0053471
2. H+ + trans-cinnamate + dioxygen + NADPH => H2O + NADP+ + 4-coumarate (EC 1.14.13.11; TRANS-CINNAMATE-4-MONOOXYGENASE-RXN)
   enzyme: cinnamate 4-hydroxylase, encoded by HanXRQChr07g0187801, HanXRQChr06g0182671, HanXRQChr08g0230321
3. 4-coumarate + coenzyme A + ATP => (E)-4-coumaroyl-CoA + AMP + diphosphate (EC 6.2.1.12; 4-COUMARATE--COA-LIGASE-RXN)
   enzyme: 4-coumarate--CoA ligase, encoded by HanXRQChr10g0293161, HanXRQChr16g0532371, HanXRQChr16g0532361, HanXRQChr09g0274301, HanXRQChr05g0143051, HanXRQChr05g0157551, HanXRQChr13g0417651, HanXRQChr13g0418741, HanXRQChr14g0462971, HanXRQChr02g0055421, HanXRQChr02g0055431, HanXRQChr11g0321731, HanXRQChr08g0218261, HanXRQChr10g0306711
4. (R+)-3-(4-hydroxyphenyl)lactate + (E)-4-coumaroyl-CoA => 4-coumaroyl-4'-hydroxyphenyllactate + coenzyme A (EC 2.3.1.-; RXN-7626)
   no enzyme is linked to this step in the database
5. 4-coumaroyl-4'-hydroxyphenyllactate + a reduced [NADPH-hemoprotein reductase] + dioxygen => 4-coumaroyl-3',4'-dihydroxyphenyllactate + an oxidized [NADPH-hemoprotein reductase] + H2O (EC 1.14.14.-; RXN-7630)
   no enzyme is linked to this step in the database
6. 4-coumaroyl-3',4'-dihydroxyphenyllactate + a reduced [NADPH-hemoprotein reductase] + dioxygen => rosmarinate + an oxidized [NADPH-hemoprotein reductase] + H2O (EC 1.14.14.-; RXN-7631)
   no enzyme is linked to this step in the database
7. 4-coumaroyl-4'-hydroxyphenyllactate + a reduced [NADPH-hemoprotein reductase] + dioxygen => caffeoyl-4'-hydroxyphenyllactate + an oxidized [NADPH-hemoprotein reductase] + H2O (EC 1.14.14.-; RXN-7628)
   no enzyme is linked to this step in the database
   follows step 4
8. caffeoyl-4'-hydroxyphenyllactate + a reduced [NADPH-hemoprotein reductase] + dioxygen => rosmarinate + an oxidized [NADPH-hemoprotein reductase] + H2O (EC 1.14.14.-; RXN-7629)
   no enzyme is linked to this step in the database
9. L-tyrosine + 2-oxoglutarate <=> 3-(4-hydroxyphenyl)pyruvate + L-glutamate (EC 2.6.1.1, 2.6.1.57, 2.6.1.5, 2.6.1.27; TYROSINE-AMINOTRANSFERASE-RXN)
   enzyme: tyrosine aminotransferase, encoded by HanXRQChr16g0500731, HanXRQChr05g0140511, HanXRQChr13g0389261, HanXRQChr17g0569941, HanXRQChr17g0555781, HanXRQChr17g0554571, HanXRQChr17g0541721, HanXRQChr17g0554521, HanXRQChr11g0339351, HanXRQChr10g0302531
10. 3-(4-hydroxyphenyl)pyruvate + NAD(P)H + H+ => (R+)-3-(4-hydroxyphenyl)lactate + NAD(P)+ (EC 1.1.1.237; 1.1.1.222-RXN)
   enzyme: (R+)-3-(4-hydroxyphenyl)lactate:NADP+ oxidoreductase, encoded by HanXRQChr16g0500881, HanXRQChr12g0360761, HanXRQChr10g0313431

Genes (39): HanXRQChr07g0195401, HanXRQChr09g0246871, HanXRQChr13g0400191, HanXRQChr13g0400171, HanXRQChr13g0400161, HanXRQChr14g0454551, HanXRQChr02g0052151, HanXRQChr02g0052221, HanXRQChr02g0053471, HanXRQChr07g0187801, HanXRQChr06g0182671, HanXRQChr08g0230321, HanXRQChr10g0293161, HanXRQChr16g0532371, HanXRQChr16g0532361, HanXRQChr09g0274301, HanXRQChr05g0143051, HanXRQChr05g0157551, HanXRQChr13g0417651, HanXRQChr13g0418741, HanXRQChr14g0462971, HanXRQChr02g0055421, HanXRQChr02g0055431, HanXRQChr11g0321731, HanXRQChr08g0218261, HanXRQChr10g0306711, HanXRQChr16g0500731, HanXRQChr05g0140511, HanXRQChr13g0389261, HanXRQChr17g0569941, HanXRQChr17g0555781, HanXRQChr17g0554571, HanXRQChr17g0541721, HanXRQChr17g0554521, HanXRQChr11g0339351, HanXRQChr10g0302531, HanXRQChr16g0500881, HanXRQChr12g0360761, HanXRQChr10g0313431

Identifier: PWY-5048
Pathway class: Rosmarinate Biosynthesis
Part of: superpathway of rosmarinic acid biosynthesis
Linked pathways: L-tyrosine -> rosmarinic acid biosynthesis II -> L-tyrosine biosynthesis II
Expected taxonomic range: Tracheophyta
Expected taxonomic range: Tracheophyta
References: PMID 12482446, 12721853, 16133208, 11943155, 5484678, 15284489

Summary (from the reference record of this pathway):
General background: Rosmarinic acid (RA) is an ester of caffeic acid and 3,4-dihydrophenyllactic acid and is widely spread in species of the Lamiaceae and Boraginaceae [PMID 12482446] but also occurs in lower plants such as ferns and hornworts [PMID 12721853]. Beside rosmarinic acid its 3'-O-β-glucoside (rosmarinic acid 3'-O-β-glucoside) has been identified in the hornwort Anthoceros agrestis [PMID 16133208] accumulating up to 1% of the cell dry weight. Other rosmarinic acid derivatives of biological importance are lithospermic acid, a conjugate of rosmarinic acid and caffeic acid, and lithospermic acid B a dimer of rosmarinic acid [PMID 12482446]. The biosynthesis of rosmarinic acid has been extensively studied for two reasons. Rosmarinic acid has been shown to be a useful compound with regard to medicine virtue and as food additive. In addition, RA is considered as a preformed, constitutively accumulated compound involved in the defense against microbes. The other reason was the challenge to unravel the interesting biosynthesis consisting of two parallel biosynthetic pathways that have to be regulated in a coordinated manner [PMID 11943155]. About the pathway: The first report about the biosynthetic route of rosmarinic acid was published in 1970 [PMID 5484678] demonstrating the involvement of two aromatic amino acids, L-tyrosine and L-phenylalanine in the biogenesis of rosmarinate. Since then the entire pathway has been elucidated, mostly in Coleus blumei (syn. Solenostemon scutellarioides - Lamiaceae family) including most of the involved enzymatic steps. Coumaroyl-CoA is one of the essential components being used for the assembly of rosmarinic acid. It is derived from L-phenylalanine in three well characterized enzymatic steps in plants catalyzed by L-phenylalanine-ammonia-lyase (PAL), cinnamic acid 4-hydroxylase (C4H) and 4-coumaric acid-CoA ligase (4CL) (compare phenylpropanoid biosynthesis, initial reactions). Some of those enzymes have been purified from lower plants like hornworts as well [PMID 12721853] indicating that the general biosynthetic route of rosmarinic acid seems to be identical in higher and lower plants. The other metabolic branch contributing to the biosynthesis of RA originates from L-tyrosine resulting in the formation of 4-hydroxyphenyllactate (4HPL). The two moieties of the parallel pathways are connected by rosmarinic acid synthase (RAS) catalyzing a transesterification reaction. The RAS accepted caffeoyl-CoA and 3,4-dihydroxyphenyllactic acid (DHPL) resulting in the formation of rosmarinic acid. It should be noted that only the R(+)-stereoisomer of 3,4-dihydroxyphenyllactic acid is accepted by the RAS. On the other side 4-coumaroyl-CoA and either DHPL or its monohydroxylated isomer, 4-hydroxyphenyllactic acid (pHPL) was converted to their corresponding coumaroyl-hydroxyphenyllactates. The enzymatic capability of RAS and the precedent enzyme hydroxypuruvate reductase [PMID 15284489] to accept different substrates (mono- or dihydroxylated forms of phenyllactates/phenylacetates) prompted the proposition for a potential second biosynthetic route for RA (rosmarinic acid biosynthesis II). The last steps in this pathway are catalyzed by two cytochrome P450 dependent monooxygenases introducing hydroxyl groups to the 3- and 3'-position of 4-coumaroyl-4'-hydroxyphenyllactate [PMID 11943155]. Whereas the 3-hydroxylation of this hydroxycinnamic acid ester has been established the 3'-hydroxylation has yet to be fully characterized.
